Aminoacyl-tRNA biosynthesis - Babesia bovis
KEGG pathway bbo00970
Organism: Babesia bovis (Eukaryotes > Protists > Alveolates > Apicomplexans)
The steps and any description are KEGG's general ones. This genome's genes are matched to them by orthology.
Class: Genetic Information Processing > Translation

Reactions
L-Tyrosine => L-Tyrosyl-tRNA(Tyr). ATP + L-Tyrosine + tRNA(Tyr) <=> AMP + Diphosphate + L-Tyrosyl-tRNA(Tyr) (R02918, EC 6.1.1.1). Catalysed by tyrosyl-tRNA synthetase: BBOV_II002250.
L-Alanine => L-Alanyl-tRNA. ATP + L-Alanine + tRNA(Ala) <=> AMP + Diphosphate + L-Alanyl-tRNA (R03038, EC 6.1.1.7). Catalysed by alanyl-tRNA synthetase: BBOV_III011650.
L-Arginine => L-Arginyl-tRNA(Arg). ATP + L-Arginine + tRNA(Arg) <=> AMP + Diphosphate + L-Arginyl-tRNA(Arg) (R03646, EC 6.1.1.19). Catalysed by arginyl-tRNA synthetase: BBOV_I004390, BBOV_II002780.
L-Asparagine => L-Asparaginyl-tRNA(Asn). ATP + L-Asparagine + tRNA(Asn) <=> AMP + Diphosphate + L-Asparaginyl-tRNA(Asn) (R03648, EC 6.1.1.22). Catalysed by asparaginyl-tRNA synthetase: BBOV_III011270, BBOV_IV009530.
L-Asparaginyl-tRNA(Asn) => L-Aspartyl-tRNA(Asn). L-Asparaginyl-tRNA(Asn) + L-Glutamate + Orthophosphate + ADP <=> L-Aspartyl-tRNA(Asn) + L-Glutamine + ATP + H2O (R04212, EC 6.3.5.6). Catalysed by aspartyl-tRNA(Asn)/glutamyl-tRNA(Gln) amidotransferase subunit A: BBOV_III009760; aspartyl-tRNA(Asn)/glutamyl-tRNA(Gln) amidotransferase subunit B: BBOV_I001000.
L-Cysteine => L-Cysteinyl-tRNA(Cys). ATP + L-Cysteine + tRNA(Cys) <=> AMP + Diphosphate + L-Cysteinyl-tRNA(Cys) (R03650, EC 6.1.1.16). Catalysed by cysteinyl-tRNA synthetase: BBOV_I002400.
L-Glutamine => Glutaminyl-tRNA. ATP + L-Glutamine + tRNA(Gln) <=> AMP + Diphosphate + Glutaminyl-tRNA (R03652, EC 6.1.1.18). Catalysed by glutaminyl-tRNA synthetase: BBOV_III006400.
Glutaminyl-tRNA => L-Glutamyl-tRNA(Gln). Glutaminyl-tRNA + L-Glutamate + Orthophosphate + ADP <=> L-Glutamyl-tRNA(Gln) + L-Glutamine + ATP + H2O (R03905, EC 6.3.5.7). Catalysed by aspartyl-tRNA(Asn)/glutamyl-tRNA(Gln) amidotransferase subunit A: BBOV_III009760; aspartyl-tRNA(Asn)/glutamyl-tRNA(Gln) amidotransferase subunit B: BBOV_I001000.
Glycine => Glycyl-tRNA(Gly). ATP + Glycine + tRNA(Gly) <=> AMP + Diphosphate + Glycyl-tRNA(Gly) (R03654, EC 6.1.1.14). Catalysed by glycyl-tRNA synthetase: BBOV_I003770.
L-Histidine => L-Histidyl-tRNA(His). ATP + L-Histidine + tRNA(His) <=> AMP + Diphosphate + L-Histidyl-tRNA(His) (R03655, EC 6.1.1.21). Catalysed by histidyl-tRNA synthetase: BBOV_III005180, BBOV_IV001190.
L-Isoleucine => L-Isoleucyl-tRNA(Ile). ATP + L-Isoleucine + tRNA(Ile) <=> AMP + Diphosphate + L-Isoleucyl-tRNA(Ile) (R03656, EC 6.1.1.5). Catalysed by isoleucyl-tRNA synthetase: BBOV_II005760, BBOV_III006640.
L-Leucine => L-Leucyl-tRNA. ATP + L-Leucine + tRNA(Leu) <=> AMP + Diphosphate + L-Leucyl-tRNA (R03657, EC 6.1.1.4). Catalysed by leucyl-tRNA synthetase: BBOV_III006860, BBOV_IV002370.
L-Lysine => L-Lysyl-tRNA. ATP + L-Lysine + tRNA(Lys) <=> AMP + Diphosphate + L-Lysyl-tRNA (R03658, EC 6.1.1.6). Catalysed by lysyl-tRNA synthetase, class II: BBOV_IV002630, BBOV_II001160.
L-Methionine => L-Methionyl-tRNA. ATP + L-Methionine + tRNA(Met) <=> AMP + Diphosphate + L-Methionyl-tRNA (R03659, EC 6.1.1.10). Catalysed by methionyl-tRNA synthetase: BBOV_I001970.
L-Phenylalanine => L-Phenylalanyl-tRNA(Phe). ATP + L-Phenylalanine + tRNA(Phe) <=> AMP + Diphosphate + L-Phenylalanyl-tRNA(Phe) (R03660, EC 6.1.1.20). Catalysed by phenylalanyl-tRNA synthetase alpha chain: BBOV_III007240, BBOV_II007170; phenylalanyl-tRNA synthetase beta chain: BBOV_III009590.
L-Proline => L-Prolyl-tRNA(Pro). ATP + L-Proline + tRNA(Pro) <=> AMP + Diphosphate + L-Prolyl-tRNA(Pro) (R03661, EC 6.1.1.15). Catalysed by prolyl-tRNA synthetase: BBOV_III011010, BBOV_IV001390.
L-Serine => L-Seryl-tRNA(Ser). ATP + L-Serine + tRNA(Ser) <=> AMP + Diphosphate + L-Seryl-tRNA(Ser) (R03662, EC 6.1.1.11). Catalysed by seryl-tRNA synthetase: BBOV_IV007240.
L-Threonine => L-Threonyl-tRNA(Thr). ATP + L-Threonine + tRNA(Thr) <=> AMP + Diphosphate + L-Threonyl-tRNA(Thr) (R03663, EC 6.1.1.3). Catalysed by threonyl-tRNA synthetase: BBOV_IV008180.
L-Tryptophan => L-Tryptophanyl-tRNA(Trp). ATP + L-Tryptophan + tRNA(Trp) <=> AMP + Diphosphate + L-Tryptophanyl-tRNA(Trp) (R03664, EC 6.1.1.2). Catalysed by tryptophanyl-tRNA synthetase: BBOV_III002530, BBOV_III008750.
L-Valine => L-Valyl-tRNA(Val). ATP + L-Valine + tRNA(Val) <=> AMP + Diphosphate + L-Valyl-tRNA(Val) (R03665, EC 6.1.1.9). Catalysed by valyl-tRNA synthetase: BBOV_III006750, BBOV_III008390.
L-Aspartate => L-Aspartyl-tRNA(Asp). tRNA(Asp) + L-Aspartate + ATP <=> L-Aspartyl-tRNA(Asp) + Diphosphate + AMP (R05577, EC 6.1.1.12). Catalysed by aspartyl-tRNA synthetase: BBOV_IV001690.
L-Glutamate => L-Glutamyl-tRNA(Glu). tRNA(Glu) + L-Glutamate + ATP <=> L-Glutamyl-tRNA(Glu) + Diphosphate + AMP (R05578, EC 6.1.1.17). Catalysed by glutamyl-tRNA synthetase: BBOV_III011840, BBOV_IV010640.
L-Serine => L-Seryl-tRNA(Sec). ATP + L-Serine + tRNA(Sec) <=> AMP + Diphosphate + L-Seryl-tRNA(Sec) (R08218, EC 6.1.1.11). Catalysed by seryl-tRNA synthetase: BBOV_IV007240.

Other genes on the map
BBOV_VI_pgt12: tRNA-Pro [K14232]

Compounds on the reference map, across all species
L-Glutamate; Glycine; L-Alanine; L-Lysine; L-Aspartate; L-Arginine; L-Glutamine; L-Serine; L-Methionine; L-Tryptophan; L-Phenylalanine; L-Tyrosine; L-Cysteine; Tetrahydrofolate; L-Leucine; L-Histidine; L-Proline; L-Asparagine; L-Valine; L-Threonine; 10-Formyltetrahydrofolate; L-Isoleucine; L-Alanyl-tRNA; O-Phospho-L-serine; L-Lysyl-tRNA; L-Leucyl-tRNA; L-Arginyl-tRNA(Arg); Glutaminyl-tRNA; Glycyl-tRNA(Gly); L-Methionyl-tRNA; L-Seryl-tRNA(Ser); L-Valyl-tRNA(Val); L-Prolyl-tRNA(Pro); L-Tyrosyl-tRNA(Tyr); L-Aspartyl-tRNA(Asp); L-Glutamyl-tRNA(Glu); L-Histidyl-tRNA(His); L-Threonyl-tRNA(Thr); L-Cysteinyl-tRNA(Cys); L-Isoleucyl-tRNA(Ile); N-Formylmethionyl-tRNA; L-Asparaginyl-tRNA(Asn); L-Phenylalanyl-tRNA(Phe); L-Tryptophanyl-tRNA(Trp); L-Glutamyl-tRNA(Gln); L-Aspartyl-tRNA(Asn); L-Seryl-tRNA(Sec); L-Selenocysteinyl-tRNA(Sec); L-Pyrrolysine; O-Phosphoseryl-tRNA(Sec); O-Phosphoseryl-tRNA(Cys); L-Pyrrolysyl-tRNA(Pyl)

Related pathways
Alanine, aspartate and glutamate metabolism; Glycine, serine and threonine metabolism; Cysteine and methionine metabolism; Arginine and proline metabolism; Tryptophan metabolism; Phenylalanine, tyrosine and tryptophan biosynthesis
